Organism: Salvia bowleyana
Source: MapMan bin assignment (PLAZA 5.0)

Activity (12):
SalBow1G7689, SalBow2G0717, SalBow3G1504, SalBow3G3459, SalBow6G2104, SalBow6G2236, SalBow6G2413, SalBow6G5979, SalBow7G1830, SalBow7G3396, SalBow7G4523, SalBow8G4019

Activity (2):
SalBow8G4319, SalBow1G5576

Activity (19):
SalBow1G2579, SalBow2G0144, SalBow2G0627, SalBow2G1140, SalBow2G2996, SalBow3G1625, SalBow3G1841, SalBow3G3420, SalBow5G5405, SalBow6G0519, SalBow6G1965, SalBow6G3514, SalBow6G6427, SalBow6G6709, SalBow6G7005, SalBow7G0681, SalBow7G1139, SalBow7G3865, SalBow8G0538

Activity (35):
SalBow1G0163, SalBow1G0544, SalBow1G0595, SalBow1G2343, SalBow1G2710, SalBow1G2972, SalBow1G5311, SalBow1G5705, SalBow1G6517, SalBow1G6605, SalBow1G6824, SalBow1G7746, SalBow1G8363, SalBow1G8364, SalBow1G8532, SalBow1G8573, SalBow1G8604, SalBow1G8696, SalBow2G2249, SalBow3G0941, SalBow3G1553, SalBow3G2584, SalBow5G1127, SalBow5G1167, SalBow5G1919,
SalBow5G2479, SalBow5G3270, SalBow5G3765, SalBow5G4619, SalBow5G5521, SalBow6G6817, SalBow6G6888, SalBow7G1520, SalBow7G3323, SalBow7G3677

Activity (3):
SalBow5G5004, SalBow7G2484, SalBow7G4086

MapMan bin: Phytohormone action > signalling peptides > CRP (cysteine-rich-peptide) category
Identifier: 11.10.2
Parent bin: Phytohormone action > signalling peptides
Child terms with annotated genes: Phytohormone action > signalling peptides > CRP (cysteine-rich-peptide) category > GASA/GAST-peptide activity (12); Phytohormone action > signalling peptides > CRP (cysteine-rich-peptide) category > STIG1-peptide activity (2); Phytohormone action > signalling peptides > CRP (cysteine-rich-peptide) category > EPF/EPFL-peptide activity (19); Phytohormone action > signalling peptides > CRP (cysteine-rich-peptide) category > RALF/RALFL-peptide activity (35); Phytohormone action > signalling peptides > CRP (cysteine-rich-peptide) category > EC1-peptide activity (3)
